MapMan bin: Multi-process regulation > Programmed Cell Death (PCD) system > PCD regulatory protein (LSD/LOL)
Species: Tripterygium wilfordii
Database: MapMan bin assignment (PLAZA 5.0)
Identifier: 27.2.1
Parent bin: Multi-process regulation > Programmed Cell Death (PCD) system

Genes assigned to this bin (5):
- TWI15G0245
- TWI81G0312
- TWI15G0128
- TWI63G1074
- TWI60G0691
